2799636.3 (emmamglass/ProbioticsAndWomensHealth): Streptomycin biosynthesis
Organism: Catonella massiliensis
6 reactions and 12 genes.
The model file names no subsystems; reactions are grouped by the subsystem or pathway that their identifiers have in BiGG, VMH, KEGG or MetaCyc, so a group may be only a fragment of its pathway.
The model names genes by KEGG entries, such as hsd:SD1D_0898. These are probably homologs, not this organism's own genes.

1. Dttp:Alpha-D-Glucose-1-Phosphate Thymidylyltransferase (rxn33715_c), EC 2.7.7.24
   Glucose-1-phosphate + TTP ⇌ dTDPglucose + PPi  (cytosol)
   Genes: hsd:SD1D_0898

2. Dtdp-Glucose 4,6-Dehydratase (rxn33182_c), EC 4.2.1.46
   dTDPglucose → H2O + dTDP-4-oxo-6-deoxy-D-glucose  (cytosol)
   Genes: ebm:SG0102_22220

3. dTDP-4-dehydro-6-deoxy-D-glucose 3,5-epimerase (rxn02000_c), EC 5.1.3.13
   dTDP-4-oxo-6-deoxy-D-glucose ⇌ dTDP-4-oxo-L-rhamnose  (cytosol)
   Genes: vai:BU251_02240 or marn:LN42_06470

4. Dtdp-4-Dehydrorhamnose Reductase (rxn32259_c), EC 1.1.1.133
   NADPH + H+ + dTDP-4-oxo-L-rhamnose ⇌ dTDP-rhamnose + NADP  (cytosol)
   Genes: hsd:SD1D_1979

5. Hexokinase (rxn34232_c), EC 2.7.1.1, 2.7.1.2
   ATP + D-Glucose ⇌ D-glucose-6-phosphate + ADP + H+  (cytosol)
   Genes: anr:Ana3638_07970 or rim:ROI_25600 or hht:F506_07180 or myl:C3E77_01360

6. myo-Inositol:NAD+ 2-oxidoreductase (rxn00879_c), EC 1.1.1.18
   NAD + L-Inositol ⇌ 2-Inosose + NADH + H+  (cytosol)
   Genes: ipo:Ilyop_2125 or msv:Mesil_2654 or arf:AR1Y2_2785